Spermine biosynthesis

Organism: Saccharum spontaneum
Source: Plant Reactome R-SSP-1119317; GO: spermine biosynthetic process (GO:0006597)

Inferred computationally, by protein orthology, from the curated rice pathway; names of forms and residue numbers follow that pathway's proteins.

Part of: Amine and polyamine biosynthesis

Steps in order:

1. Adenosylmethionine decarboxylase
Equation: AdoMet -> CO2 + dc-AdoMet
Location: cytosol
Enzyme or catalyst: Homologues of adenosinemethionine decarboxylase (LOC_Os02g39790.1), adenosylmethionine decarboxylase activity (EC 4.1.1.50)
Where:
  AdoMet = S-adenosyl-L-methionine zwitterion
  dc-AdoMet = S-adenosylmethioninaminium
  Homologues of adenosinemethionine decarboxylase (LOC_Os02g39790.1) = any of Sspon.04G0008470-4D, Sspon.04G0008470-3C
Leads to: step 2
Leads on, in another pathway, to: Spermidine synthase (in Spermidine biosynthesis)

2. Spermine synthase
Equation: dc-AdoMet + SPM -> 5'-methylthioadenosine + SPN
Location: cytosol
Enzyme or catalyst: spermidine synthase, spermine synthase activity (EC 2.5.1.22)
Where:
  SPM = spermidine(3+)
  5'-methylthioadenosine = 5'-S-methyl-5'-thioadenosine
  SPN = spermine(4+)
  spermidine synthase = any of Sspon.08G0008390-1A, Homologues of spermidine synthase (LOC_OS07G22600.1)
  Homologues of spermidine synthase (LOC_OS07G22600.1) = any of Sspon.02G0020240-3C, Sspon.02G0020240-4D, Sspon.02G0020240-2B

Members (6): Sspon.02G0020240-2B, Sspon.02G0020240-3C, Sspon.02G0020240-4D, Sspon.04G0008470-3C, Sspon.04G0008470-4D, Sspon.08G0008390-1A